A KEGG organism pathway
Organism: Streptomyces coeruleorubidus (Prokaryotes > Bacteria > Actinomycetota > Streptomyces)
Genes are placed on KEGG's reference pathway by orthology. The organism may not use every step.

Reactions
- Cholesterol => Cholest-4-en-3-one. Cholesterol + Oxygen <=> Cholest-4-en-3-one + Hydrogen peroxide (R01459, EC 1.1.3.6). Catalysed by cholesterol oxidase: CP976_12320, CP976_26515.
- Cholest-4-en-3-one => Delta4-Dafachronic acid. Cholest-4-en-3-one + 6 Reduced ferredoxin + 6 H+ + 3 Oxygen <=> Delta4-Dafachronic acid + 6 Oxidized ferredoxin + 4 H2O (R11357, EC 1.14.15.29). Catalysed by cholest-4-en-3-one 26-monooxygenase: CP976_13630.
- Androstenedione => Androsta-1,4-diene-3,17-dione. Androstenedione + Acceptor <=> Androsta-1,4-diene-3,17-dione + Reduced acceptor (R09884, EC 1.3.99.4). Catalysed by 3-oxosteroid 1-dehydrogenase: CP976_25160.
- 3-Hydroxy-9,10-secoandrosta-1,3,5(10)-triene-9,17-dione => 3,4-Dihydroxy-9,10-secoandrosta-1,3,5(10)-triene-9,17-dione. 3-Hydroxy-9,10-secoandrosta-1,3,5(10)-triene-9,17-dione + Reduced FMN + Oxygen <=> 3,4-Dihydroxy-9,10-secoandrosta-1,3,5(10)-triene-9,17-dione + FMN + H2O (R09819, EC 1.14.14.12). Catalysed by 3-hydroxy-9,10-secoandrosta-1,3,5(10)-triene-9,17-dione monooxygenase reductase component: CP976_19435.
- 3-[(3aS,4S,7aS)-7a-Methyl-1,5-dioxo-octahydro-1H-inden-4-yl]propanoate => 3-[(3aS,4S,7aS)-7a-Methyl-1,5-dioxo-octahydro-1H-inden-4-yl]propanoyl-CoA. ATP + 3-[(3aS,4S,7aS)-7a-Methyl-1,5-dioxo-octahydro-1H-inden-4-yl]propanoate + CoA <=> AMP + Diphosphate + 3-[(3aS,4S,7aS)-7a-Methyl-1,5-dioxo-octahydro-1H-inden-4-yl]propanoyl-CoA (R10769, EC 6.2.1.41). Catalysed by HIP---CoA ligase: CP976_19305.
- 3-[(3aS,4S,7aS)-7a-Methyl-1,5-dioxo-octahydro-1H-inden-4-yl]propanoyl-CoA <=> 3-[(3aS,4S,5R,7aS)-5-Hydroxy-7a-methyl-1-oxooctahydro-1H-inden-4-yl]propanoyl-CoA (R13475, EC 1.1.-.-). Catalysed by hydroxylacyl dehydrogenase: CP976_11720.
- 3-[(3aS,4S,5R,7aS)-5-Hydroxy-7a-methyl-1-oxooctahydro-1H-inden-4-yl]propanoyl-CoA => (2E)-3-[(3aS,4S,5R,7aS)-5-Hydroxy-7a-methyl-1-oxooctahydro-1H-inden-4-yl]prop-2-enoyl-CoA. 3-[(3aS,4S,5R,7aS)-5-Hydroxy-7a-methyl-1-oxooctahydro-1H-inden-4-yl]propanoyl-CoA + Acceptor <=> (2E)-3-[(3aS,4S,5R,7aS)-5-Hydroxy-7a-methyl-1-oxooctahydro-1H-inden-4-yl]prop-2-enoyl-CoA + Reduced acceptor (R13476, EC 1.3.99.-). Catalysed by 5OH-HIP-CoA dehydrogenase: CP976_19475.
- (2E)-3-[(3aS,4S,5R,7aS)-5-Hydroxy-7a-methyl-1-oxooctahydro-1H-inden-4-yl]prop-2-enoyl-CoA => 3-[(3aS,4S,5R,7aS)-5-Hydroxy-7a-methyl-1-oxooctahydro-1H-inden-4-yl]-3-hydroxypropanoyl-CoA. (2E)-3-[(3aS,4S,5R,7aS)-5-Hydroxy-7a-methyl-1-oxooctahydro-1H-inden-4-yl]prop-2-enoyl-CoA + H2O <=> 3-[(3aS,4S,5R,7aS)-5-Hydroxy-7a-methyl-1-oxooctahydro-1H-inden-4-yl]-3-hydroxypropanoyl-CoA (R13477, EC 4.2.1.-). Catalysed by enoyl-CoA hydratase: CP976_09625, CP976_36530.
- 3-[(3aS,4S,5R,7aS)-5-Hydroxy-7a-methyl-1-oxooctahydro-1H-inden-4-yl]-3-hydroxypropanoyl-CoA <=> 3-[(3aS,4S,5R,7aS)-5-Hydroxy-7a-methyl-1-oxooctahydro-1H-inden-4-yl]-3-oxopropanoyl-CoA (R13478). Catalysed by 3-hydroxyl acyl-CoA dehydrogenase: CP976_11680.
- 3-[(3aS,4S,5R,7aS)-5-Hydroxy-7a-methyl-1-oxooctahydro-1H-inden-4-yl]-3-oxopropanoyl-CoA => Acetyl-CoA + (3aS,4S,5R,7aS)-5-Hydroxy-7a-methyl-1-oxooctahydro-1H-indene-4-carboxyl-CoA. 3-[(3aS,4S,5R,7aS)-5-Hydroxy-7a-methyl-1-oxooctahydro-1H-inden-4-yl]-3-oxopropanoyl-CoA + CoA <=> (3aS,4S,5R,7aS)-5-Hydroxy-7a-methyl-1-oxooctahydro-1H-indene-4-carboxyl-CoA + Acetyl-CoA (R13479, EC 2.3.1.16). Catalysed by acetyl-CoA acyltransferase: CP976_03060, CP976_07550, CP976_11710, CP976_13635, CP976_33235.
- (3aS,4S,5R,7aS)-5-Hydroxy-7a-methyl-1-oxooctahydro-1H-indene-4-carboxyl-CoA <=> (7aS)-7a-Methyl-1,5-dioxo-2,3,5,6,7,7a-hexahydro-1H-indene-4-carboxyl-CoA (R13480). Catalysed by hydroxylacyl dehydrogenase: CP976_11720; acyl-CoA dehydrogenase: CP976_11705.
- (7aS)-7a-Methyl-1,5-dioxo-2,3,5,6,7,7a-hexahydro-1H-indene-4-carboxyl-CoA => (3R)-2-(2-carboxyethyl)-3-methyl-6-oxocyclohex-1-ene-1-carboxyl-CoA. (7aS)-7a-Methyl-1,5-dioxo-2,3,5,6,7,7a-hexahydro-1H-indene-4-carboxyl-CoA + H2O <=> (3R)-2-(2-carboxyethyl)-3-methyl-6-oxocyclohex-1-ene-1-carboxyl-CoA (R13481, EC 4.1.-.-). Catalysed by HIEC-CoA hydrolase: CP976_11690.
- (3R)-2-(2-carboxyethyl)-3-methyl-6-oxocyclohex-1-ene-1-carboxyl-CoA => 9-Carboxy-6-methyl-3,7-dioxononanoyl-CoA. (3R)-2-(2-carboxyethyl)-3-methyl-6-oxocyclohex-1-ene-1-carboxyl-CoA + H2O <=> 9-Carboxy-6-methyl-3,7-dioxononanoyl-CoA (R13482, EC 4.1.-.-). Catalysed by COCHEA-CoA hydrolase alpha subunit: CP976_11695; COCHEA-CoA hydrolase beta subunit: CP976_11700.
- 9-Carboxy-6-methyl-3,7-dioxononanoyl-CoA => Acetyl-CoA + 7-Carboxy-4-methyl-5-oxoheptanoyl-CoA. 9-Carboxy-6-methyl-3,7-dioxononanoyl-CoA + CoA <=> 7-Carboxy-4-methyl-5-oxoheptanoyl-CoA + Acetyl-CoA (R13483, EC 2.3.1.16). Catalysed by acetyl-CoA acyltransferase: CP976_03060, CP976_07550, CP976_11710, CP976_13635, CP976_33235.
- 7-Carboxy-4-methyl-5-oxoheptanoyl-CoA => (2E)-7-Carboxy-4-methyl-5-oxohept-2-enoyl-CoA. 7-Carboxy-4-methyl-5-oxoheptanoyl-CoA + Acceptor <=> (2E)-7-Carboxy-4-methyl-5-oxohept-2-enoyl-CoA + Reduced acceptor (R13484, EC 1.3.99.-). Catalysed by acyl-CoA dehydrogenase: CP976_11725; acyl-CoA dehydrogenase: CP976_11730.
- Delta4-Dafachronic acid => (25S)-3-Oxocholest-4-en-26-oyl-CoA. ATP + Delta4-Dafachronic acid + CoA <=> AMP + Diphosphate + (25S)-3-Oxocholest-4-en-26-oyl-CoA (R10770, EC 6.2.1.42). Catalysed by 3-oxocholest-4-en-26-oate---CoA ligase: CP976_01060.
- (25S)-3-Oxocholest-4-en-26-oyl-CoA => 3-Oxocholest-4,24-dien-26-oyl-CoA. (25S)-3-Oxocholest-4-en-26-oyl-CoA + Acceptor <=> 3-Oxocholest-4,24-dien-26-oyl-CoA + Reduced acceptor (R13463, EC 1.3.99.-). Catalysed by 3-oxocholest-4-en-26-oyl-CoA dehydrogenase alpha subunit: CP976_01275; 3-oxocholest-4-en-26-oyl-CoA dehydrogenase beta subunit: CP976_22240.
- (25R)-3-Oxocholest-4-en-26-oate => (25R)-3-Oxocholest-4-en-26-oyl-CoA. (25R)-3-Oxocholest-4-en-26-oate + ATP + CoA <=> (25R)-3-Oxocholest-4-en-26-oyl-CoA + AMP + Diphosphate (R13461, EC 6.2.1.42). Catalysed by 3-oxocholest-4-en-26-oate---CoA ligase: CP976_01060.
- (25R)-3-Oxocholest-4-en-26-oyl-CoA <=> (25S)-3-Oxocholest-4-en-26-oyl-CoA (R13462, EC 5.1.99.4). Catalysed by alpha-methylacyl-CoA racemase: CP976_36945.
- 3,24-Dioxocholest-4-en-26-oyl-CoA => Propanoyl-CoA + 3-Oxochol-4-en-24-oyl-CoA. 3,24-Dioxocholest-4-en-26-oyl-CoA + CoA <=> 3-Oxochol-4-en-24-oyl-CoA + Propanoyl-CoA (R13467, EC 2.3.1.16). Catalysed by acetyl-CoA acyltransferase: CP976_03060, CP976_07550, CP976_11710, CP976_13635, CP976_33235.
- 3-Oxochol-4,22-dien-24-oyl-CoA => (22S)-Hydroxy-3-oxochol-4-en-24-oyl-CoA. 3-Oxochol-4,22-dien-24-oyl-CoA + H2O <=> (22S)-Hydroxy-3-oxochol-4-en-24-oyl-CoA (R13469). Catalysed by 3-oxochol-4,22-dien-24-oyl-CoA hydratase (S-form): CP976_13465.
- (22S)-Hydroxy-3-oxochol-4-en-24-oyl-CoA => 3,22-Dioxochol-4-en-24-oyl-CoA. (22S)-Hydroxy-3-oxochol-4-en-24-oyl-CoA + NAD+ <=> 3,22-Dioxochol-4-en-24-oyl-CoA + NADH + H+ (R13470, EC 1.1.1.-). Catalysed by (22S)-hydroxy-3-oxochol-4-en-24-oyl-CoA dehydrogenase: CP976_13455.
- 3,22-Dioxochol-4-en-24-oyl-CoA => Acetyl-CoA + 3-Oxopregnene-20-carboxyl-CoA. 3,22-Dioxochol-4-en-24-oyl-CoA + CoA <=> 3-Oxopregnene-20-carboxyl-CoA + Acetyl-CoA (R13471, EC 2.3.1.16). Catalysed by acetyl-CoA acyltransferase: CP976_03060, CP976_07550, CP976_11710, CP976_13635, CP976_33235.
- 3-Oxo-4,17-pregnadiene-20-carboxyl-CoA => 17-Hydroxy-3-oxo-4-pregnene-20-carboxyl-CoA. 3-Oxo-4,17-pregnadiene-20-carboxyl-CoA + H2O <=> 17-Hydroxy-3-oxo-4-pregnene-20-carboxyl-CoA (R13473, EC 4.2.1.-). Catalysed by 3-oxo-4,17-pregnadiene-20-carboxyl-CoA hydratase alpha subunit: CP976_21515; 3-oxo-4,17-pregnadiene-20-carboxyl-CoA hydratase beta subunit: CP976_21510.
- 17-Hydroxy-3-oxo-4-pregnene-20-carboxyl-CoA => Propanoyl-CoA + Androstenedione. 17-Hydroxy-3-oxo-4-pregnene-20-carboxyl-CoA <=> Androstenedione + Propanoyl-CoA (R13474, EC 4.1.3.-). Catalysed by 17-hydroxy-3-oxo-4-pregnene-20-carboxyl-CoA lyase: CP976_21505.

This pathway is Steroid degradation - Streptomyces coeruleorubidus.
KEGG pathway scoe00984
Class: Metabolism > Xenobiotics biodegradation and metabolism
